MapMan bin: Protein modification > phosphorylation > TKL protein kinase superfamily > URK kinase families > protein kinase (URK-3)
Species: Saccharum spontaneum
Database: MapMan bin assignment (PLAZA 5.0)
Identifier: 18.4.1.29.3
Parent bin: Protein modification > phosphorylation > TKL protein kinase superfamily > URK kinase families

Genes assigned to this bin (2):
- Sspon.05G0004750-2B
- Sspon.05G0004750-1A
